Oxidative phosphorylation - Pseudarthrobacter sp. NIBRBAC000502771
KEGG pathway psni00190
Organism: Pseudarthrobacter sp. NIBRBAC000502771 (Prokaryotes > Bacteria > Actinomycetota > Pseudarthrobacter)
Projected from a reference pathway through KEGG orthologs, so not all of it need apply to this organism.
Class: Metabolism > Energy metabolism

[Reactions]
  Succinate + Quinone => Fumarate + Hydroquinone. Quinone + Succinate <=> Hydroquinone + Fumarate (R02164, EC 1.3.5.1). Catalysed by succinate dehydrogenase flavoprotein subunit: NIBR502771_19820; succinate dehydrogenase iron-sulfur subunit: NIBR502771_19825; succinate dehydrogenase cytochrome b subunit: sdhC (NIBR502771_19810); succinate dehydrogenase membrane anchor subunit: NIBR502771_19815.
  Ubiquinone + NADH + H+ => Ubiquinol + NAD+. Ubiquinone + NADH + H+ + 4 H+ <=> Ubiquinol + NAD+ + 4 H+ (R11945, EC 7.1.1.2). Catalysed by NADH-quinone oxidoreductase subunit A: NIBR502771_16215; NADH-quinone oxidoreductase subunit H: NIBR502771_16225, NIBR502771_16495; NADH-quinone oxidoreductase subunit J: NIBR502771_16230; NADH-quinone oxidoreductase subunit L: NIBR502771_16240, NIBR502771_16480; NADH-quinone oxidoreductase subunit M: NIBR502771_16245, NIBR502771_16475; NADH-quinone oxidoreductase subunit N: NIBR502771_16250, NIBR502771_16470; NAD(P)H-quinone oxidoreductase subunit 3: NIBR502771_16505; NAD(P)H-quinone oxidoreductase subunit 4L: NIBR502771_16235, NIBR502771_16485.

[Other genes on the map]
  NIBR502771_01205: NAD(P)/FAD-dependent oxidoreductase [K03885; EC 1.6.5.9]
  NIBR502771_19705: NAD(P)/FAD-dependent oxidoreductase [K03885; EC 1.6.5.9]
  NIBR502771_14720: Rieske 2Fe-2S domain-containing protein [K03890; EC 7.1.1.8]
  NIBR502771_14715: ubiquinol-cytochrome c reductase cytochrome b subunit [K03891; EC 7.1.1.8]
  NIBR502771_14725: c-type cytochrome [K03889; EC 7.1.1.8]
  NIBR502771_15265: protoheme IX farnesyltransferase [K02257; EC 2.5.1.141]
  NIBR502771_14700: cytochrome c oxidase subunit 4 [K27109; EC 7.1.1.9]
  NIBR502771_14730: heme-copper oxidase subunit III [K02276; EC 7.1.1.9]
  ctaD (NIBR502771_09200): cytochrome c oxidase subunit I [K02274; EC 7.1.1.9]
  ctaD (NIBR502771_14695): cytochrome c oxidase subunit I [K02274; EC 7.1.1.9]
  NIBR502771_09205: cytochrome c oxidase subunit II [K02275; EC 7.1.1.9]
  coxB (NIBR502771_14690): cytochrome c oxidase subunit II [K02275; EC 7.1.1.9]
  NIBR502771_15255: heme A synthase [K02259; EC 1.17.99.9]
  NIBR502771_17450: cytochrome ubiquinol oxidase subunit I [K00425; EC 7.1.1.7]
  cydB (NIBR502771_17445): cytochrome d ubiquinol oxidase subunit II [K00426; EC 7.1.1.7]
  NIBR502771_12630: F0F1 ATP synthase subunit alpha [K02111; EC 7.1.2.2, 7.2.2.1]
  atpD (NIBR502771_12640): F0F1 ATP synthase subunit beta [K02112; EC 7.1.2.2, 7.2.2.1]
  NIBR502771_12635: F0F1 ATP synthase subunit gamma [K02115]
  NIBR502771_12625: F0F1 ATP synthase subunit delta [K02113]
  NIBR502771_12645: F0F1 ATP synthase subunit epsilon [K02114]
  atpB (NIBR502771_12610): F0F1 ATP synthase subunit A [K02108]
  NIBR502771_12620: F0F1 ATP synthase subunit B [K02109]
  atpE (NIBR502771_12615): ATP synthase F0 subunit C [K02110]
  NIBR502771_04030: inorganic diphosphatase [K01507; EC 3.6.1.1]
  NIBR502771_10660: RNA degradosome polyphosphate kinase [K00937; EC 2.7.4.1]

[Modules complete in this genome]
  Succinate dehydrogenase, prokaryotes (M00149)
  Cytochrome bc1 complex respiratory unit (M00151)
  Cytochrome c oxidase, prokaryotes (M00155)
  F-type ATPase, prokaryotes and chloroplasts (M00157)
